Organism: Pedococcus cremeus. Proteins placed by automatic annotation (unreviewed entries).

Sub-pathway: menaquinol from 1,4-dihydroxy-2-naphthoate
Step 1 of 2: 1,4-dihydroxy-2-naphthoate polyprenyltransferase (EC 2.5.1.74). Genes: menA (SAMN05216199_0300, A0A1H9XSS9)
  an all-trans-polyprenyl diphosphate + 1,4-dihydroxy-2-naphthoate + H(+) = a 2-demethylmenaquinol + CO2 + diphosphate [RHEA:26478]
Step 2 of 2: demethylmenaquinone methyltransferase (EC 2.1.1.163). Genes: menG (SAMN05216199_0564, A0A1H9XV58)
  a 2-demethylmenaquinol + S-adenosyl-L-methionine = a menaquinol + S-adenosyl-L-homocysteine + H(+) [RHEA:42640]

Not placed at a step:
Member: o-succinylbenzoate synthase (EC 4.2.1.113). Genes: menC (SAMN05216199_0292, A0A1H9XSQ1)
  (1R,6R)-6-hydroxy-2-succinyl-cyclohexa-2,4-diene-1-carboxylate = 2-succinylbenzoate + H2O [RHEA:10196]
Member: 2-succinyl-5-enolpyruvyl-6-hydroxy-3-cyclohexene-1-carboxylic-acid synthase (EC 2.2.1.9). Genes: menD (SAMN05216199_0561, A0A1H9XV10)
  isochorismate + 2-oxoglutarate + H(+) = 5-enolpyruvoyl-6-hydroxy-2-succinyl-cyclohex-3-ene-1-carboxylate + CO2 [RHEA:25593]
Member: 1,4-dihydroxy-2-naphthoyl-CoA synthase (EC 4.1.3.36). Genes: menB (SAMN05216199_0295, A0A1H9XSR1)
  2-succinylbenzoyl-CoA + H(+) = 1,4-dihydroxy-2-naphthoyl-CoA + H2O [RHEA:26562]

Pathway: menaquinone biosynthesis (quinol/quinone metabolism) in Pedococcus cremeus.
